Lipopolysaccharide biosynthesis - Candidatus Enterovibrio altilux
KEGG pathway elux00540
Organism: Candidatus Enterovibrio altilux (Prokaryotes > Bacteria > other Gammaproteobacteria > Enterovibrio)
Derived from the reference map by orthology, which does not show that the pathway is active here.
Class: Metabolism > Glycan biosynthesis and metabolism

## KDO2-lipid A biosynthesis, Raetz pathway, LpxL-LpxM type (module M00060, complete in this genome)
1. UDP-N-acetyl-alpha-D-glucosamine => UDP-3-O-(3-hydroxytetradecanoyl)-N-acetylglucosamine. (3R)-3-Hydroxytetradecanoyl-[acyl-carrier protein] + UDP-N-acetyl-alpha-D-glucosamine <=> Acyl-carrier protein + UDP-3-O-(3-hydroxytetradecanoyl)-N-acetylglucosamine (R04567, EC 2.3.1.129). Catalysed by UDP-N-acetylglucosamine acyltransferase: BTN50_1502.
2. UDP-3-O-(3-hydroxytetradecanoyl)-N-acetylglucosamine => UDP-3-O-(3-hydroxytetradecanoyl)-D-glucosamine. UDP-3-O-(3-hydroxytetradecanoyl)-N-acetylglucosamine + H2O <=> UDP-3-O-(3-hydroxytetradecanoyl)-D-glucosamine + Acetate (R04587, EC 3.5.1.108). Catalysed by UDP-3-O-[3-hydroxymyristoyl] N-acetylglucosamine deacetylase: BTN50_0433.
3. UDP-3-O-(3-hydroxytetradecanoyl)-D-glucosamine => UDP-2,3-bis(3-hydroxytetradecanoyl)glucosamine. UDP-3-O-(3-hydroxytetradecanoyl)-D-glucosamine + (3R)-3-Hydroxytetradecanoyl-[acyl-carrier protein] <=> UDP-2,3-bis(3-hydroxytetradecanoyl)glucosamine + Acyl-carrier protein (R04550, EC 2.3.1.191). Catalysed by UDP-3-O-[3-hydroxymyristoyl] glucosamine N-acyltransferase: BTN50_1504.
4. UDP-2,3-bis(3-hydroxytetradecanoyl)glucosamine => Lipid X. UDP-2,3-bis(3-hydroxytetradecanoyl)glucosamine + H2O <=> UMP + Lipid X (R04549, EC 3.6.1.54). Catalysed by UDP-2,3-diacylglucosamine hydrolase: BTN50_0056.
5. UDP-2,3-bis(3-hydroxytetradecanoyl)glucosamine + Lipid X => Lipid A disaccharide. UDP-2,3-bis(3-hydroxytetradecanoyl)glucosamine + Lipid X <=> UDP + Lipid A disaccharide (R04606, EC 2.4.1.182). Catalysed by lipid-A-disaccharide synthase: BTN50_1501.
6. Lipid A disaccharide => 2,3,2'3'-Tetrakis(3-hydroxytetradecanoyl)-D-glucosaminyl-1,6-beta-D-glucosamine 1,4'-bisphosphate. ATP + Lipid A disaccharide <=> ADP + 2,3,2'3'-Tetrakis(3-hydroxytetradecanoyl)-D-glucosaminyl-1,6-beta-D-glucosamine 1,4'-bisphosphate (R04657, EC 2.7.1.130). Catalysed by tetraacyldisaccharide 4'-kinase: BTN50_1558.
7. 2,3,2'3'-Tetrakis(3-hydroxytetradecanoyl)-D-glucosaminyl-1,6-beta-D-glucosamine 1,4'-bisphosphate => 3-Deoxy-D-manno-octulosonyl-lipid IV(A). 2,3,2'3'-Tetrakis(3-hydroxytetradecanoyl)-D-glucosaminyl-1,6-beta-D-glucosamine 1,4'-bisphosphate + CMP-3-deoxy-D-manno-octulosonate <=> 3-Deoxy-D-manno-octulosonyl-lipid IV(A) + CMP (R04658, EC 2.4.99.12). Catalysed by 3-deoxy-D-manno-octulosonic-acid transferase: BTN50_0874.
8. 3-Deoxy-D-manno-octulosonyl-lipid IV(A) => KDO2-lipid IVA. 3-Deoxy-D-manno-octulosonyl-lipid IV(A) + CMP-3-deoxy-D-manno-octulosonate <=> KDO2-lipid IVA + CMP (R05074, EC 2.4.99.13). Catalysed by 3-deoxy-D-manno-octulosonic-acid transferase: BTN50_0874.
9. KDO2-lipid IVA => Lauroyl-KDO2-lipid IV(A). Dodecanoyl-[acyl-carrier protein] + KDO2-lipid IVA <=> Lauroyl-KDO2-lipid IV(A) + Acyl-carrier protein (R05146, EC 2.3.1.241). Catalysed by Kdo2-lipid IVA lauroyltransferase/acyltransferase: BTN50_0489.
10. Lauroyl-KDO2-lipid IV(A) => KDO2-lipid A. Tetradecanoyl-[acp] + Lauroyl-KDO2-lipid IV(A) <=> KDO2-lipid A + Acyl-carrier protein (R05075, EC 2.3.1.243). Catalysed by lauroyl-Kdo2-lipid IVA myristoyltransferase: BTN50_1702.

## Further reactions
- 3-Deoxy-D-manno-octulosonyl-lipid IV(A) => 4-O-Phospho-alpha-Kdo-(2->6)-lipid IVA. 3-Deoxy-D-manno-octulosonyl-lipid IV(A) + ATP <=> 4-O-Phospho-alpha-Kdo-(2->6)-lipid IVA + ADP (R09767, EC 2.7.1.166). Catalysed by 3-deoxy-D-manno-octulosonic acid kinase: BTN50_0873.
- (9Z)-Hexadec-9-enoyl-KDO2-lipid IV(A) => Palmitoleoyl-myristoyl-KDO2-lipid A. Tetradecanoyl-[acp] + (9Z)-Hexadec-9-enoyl-KDO2-lipid IV(A) <=> Palmitoleoyl-myristoyl-KDO2-lipid A + Acyl-carrier protein (R12197, EC 2.3.1.243). Catalysed by lauroyl-Kdo2-lipid IVA myristoyltransferase: BTN50_1702.
- Octadecanoyl-[acyl-carrier protein] + H. pylori KDO2-lipid IVA <=> Stearoyl-KDO2-lipid IVA + Acyl-carrier protein (R12193, EC 2.3.1.-). Catalysed by Kdo2-lipid IVA lauroyltransferase/acyltransferase: BTN50_0489.
- 3-Deoxy-D-manno-octulosonyl-lipid IV(A) + CMP-3-deoxy-D-manno-octulosonate <=> Di[3-deoxy-D-manno-octulosonyl]-lipid IV(A) + CMP (R06285, EC 2.4.99.13). Catalysed by 3-deoxy-D-manno-octulosonic-acid transferase: BTN50_0874.

## Other genes on the map
- BTN50_0286: ADP-heptose--lipooligosaccharide heptosyltransferase II [K02843; EC 2.4.99.24]
- BTN50_0287: O-antigen ligase [K02847; EC 2.4.99.26]

## Modules complete in this genome
- KDO2-lipid A biosynthesis, Raetz pathway, LpxL-LpxM type (M00060)
